Vitamin B6 metabolism - Rhodothermus marinus DSM 4252
KEGG pathway rmr00750
Organism: Rhodothermus marinus DSM 4252 (Prokaryotes > Bacteria > Rhodothermota > Rhodothermus)
Projected from a reference pathway through KEGG orthologs, so not all of it need apply to this organism.
Class: Metabolism > Metabolism of cofactors and vitamins

[Pyridoxal phosphate biosynthesis, erythrose-4P => pyridoxal-P (module M00124, partly present)]
(1) D-Erythrose 4-phosphate <=> 4-Phospho-D-erythronate. Reaction R01825. No gene is listed for this step.
(2) 4-Phospho-D-erythronate <=> 2-Oxo-3-hydroxy-4-phosphobutanoate. 4-Phospho-D-erythronate + NAD+ <=> 2-Oxo-3-hydroxy-4-phosphobutanoate + NADH + H+ (R04210, EC 1.1.1.290). Catalysed by erythronate-4-phosphate dehydrogenase: Rmar_0250.
(3) 2-Oxo-3-hydroxy-4-phosphobutanoate <=> O-Phospho-4-hydroxy-L-threonine. O-Phospho-4-hydroxy-L-threonine + 2-Oxoglutarate <=> 2-Oxo-3-hydroxy-4-phosphobutanoate + L-Glutamate (R05085, EC 2.6.1.52). Catalysed by phosphoserine aminotransferase: Rmar_2173.
(4) O-Phospho-4-hydroxy-L-threonine => 2-Amino-3-oxo-4-phosphonooxybutyrate. Reaction R05681. No gene is listed for this step.
(5) 2-Amino-3-oxo-4-phosphonooxybutyrate => 3-Amino-2-oxopropyl phosphate. Reaction R07406. No gene is listed for this step.
(6) 3-Amino-2-oxopropyl phosphate => Pyridoxine phosphate. 3-Amino-2-oxopropyl phosphate + 1-Deoxy-D-xylulose 5-phosphate <=> Pyridoxine phosphate + Orthophosphate + 2 H2O (R05838, EC 2.6.99.2). Catalysed by pyridoxine 5-phosphate synthase: Rmar_0252.
(7) Pyridoxine phosphate => Pyridoxal phosphate. Pyridoxine phosphate + Oxygen <=> Hydrogen peroxide + Pyridoxal phosphate (R00278, EC 1.4.3.5). Catalysed by pyridoxamine 5'-phosphate oxidase: Rmar_0186.

[Further reactions]
O-Phospho-4-hydroxy-L-threonine => 4-Hydroxy-L-threonine. O-Phospho-4-hydroxy-L-threonine + H2O <=> 4-Hydroxy-L-threonine + Orthophosphate (R05086, EC 4.2.3.1). Catalysed by threonine synthase: Rmar_0058, Rmar_1263.
Pyridoxine <=> Pyridoxal. Pyridoxine + Oxygen <=> Pyridoxal + Hydrogen peroxide (R01711, EC 1.4.3.5). Catalysed by pyridoxamine 5'-phosphate oxidase: Rmar_0186.
Pyridoxamine phosphate => Pyridoxal phosphate. Pyridoxamine phosphate + H2O + Oxygen <=> Pyridoxal phosphate + Ammonia + Hydrogen peroxide (R00277, EC 1.4.3.5). Catalysed by pyridoxamine 5'-phosphate oxidase: Rmar_0186.
Pyridoxamine <=> Pyridoxal. Pyridoxamine + H2O + Oxygen <=> Pyridoxal + Ammonia + Hydrogen peroxide (R01710, EC 1.4.3.5). Catalysed by pyridoxamine 5'-phosphate oxidase: Rmar_0186.
